EMBL GEMs Pontibacillus marinus BH030004 DSM 16465: Inorganic Ion Transport and Metabolism
Organism: Pontibacillus marinus BH030004 DSM 16465
19 reactions and 10 genes.
The model file names no subsystems; reactions are grouped by the subsystem or pathway that their identifiers have in BiGG, VMH, KEGG or MetaCyc, so a group may be only a fragment of its pathway.

reaction | equation | compartment | EC | gene rule | PMID
Cadmium (+2) transport in via permease (no H+) | Cadmium [periplasm] => Cadmium [cytosol] | several | - | WP_027446414.1 | -
Chloride transport out via proton antiport (2:1) (periplasm) | H+ [cytosol] + 2 Chloride [periplasm] => 2 Chloride [cytosol] + H+ [periplasm] | several | - | - | -
Cobalt transport in via permease (no H+) | Co2+ [periplasm] => Co2+ [cytosol] | several | - | WP_027446414.1 | -
Copper transport in via permease (no H+) | Cu2+ [periplasm] => Cu2+ [cytosol] | several | - | WP_027446414.1 | -
Iron (II) transport via ABC system (periplasm) | ATP [cytosol] + H2O [cytosol] + Fe2+ [periplasm] => ADP [cytosol] + Fe2+ [cytosol] + H+ [cytosol] + Phosphate [cytosol] | several | - | WP_027448668.1 | -
Iron (+2) transport in via permease (no H+) | Fe2+ [periplasm] => Fe2+ [cytosol] | several | - | WP_027446414.1 | -
Iron (III) transport via ABC system (periplasm to cytoplasm) | ATP [cytosol] + H2O [cytosol] + Fe3+ [periplasm] => ADP [cytosol] + Fe3+ [cytosol] + H+ [cytosol] + Phosphate [cytosol] | several | 3.6.3.30 | WP_027447715.1 and WP_027447716.1 and WP_027447717.1 | -
Fe-enterobactin transport via ABC system (periplasm) | ATP [cytosol] + H2O [cytosol] + Fe-enterobactin [periplasm] => ADP [cytosol] + Fe-enterobactin [cytosol] + H+ [cytosol] + Phosphate [cytosol] | several | 3.6.3.34 | - | -
Fe-enterobactin reduction (Fe(III)-unloading) | FADH2 + 2 Fe-enterobactin => 2 Enterochelin + FAD + 2 Fe2+ + 2 H+ | cytosol | - | - | -
Enterochelin transport (secretion periplasm) | Enterochelin [periplasm] + H+ [periplasm] => H+ [cytosol] + Enterochelin [extracellular space] | several | - | - | -
Potassium transport out via proton antiport (periplasm) | Potassium [cytosol] + H+ [periplasm] => H+ [cytosol] + Potassium [periplasm] | several | - | WP_027446431.1 | -
Magnesium (Mg+2) ABC transporter (ubtake, periplasm) | ATP [cytosol] + H2O [cytosol] + Magnesium [periplasm] => ADP [cytosol] + H+ [cytosol] + Magnesium [cytosol] + Phosphate [cytosol] | several | 3.6.3.2 | WP_051255086.1 | -
Manganese transport in via permease (no H+) | Mn2+ [periplasm] => Mn2+ [cytosol] | several | - | WP_027446414.1 | -
Molybdate transport via ABC system (periplasm) | ATP [cytosol] + H2O [cytosol] + Molybdate [periplasm] => ADP [cytosol] + H+ [cytosol] + Molybdate [cytosol] + Phosphate [cytosol] | several | 3.6.3.29 | - | -
Sodium transport out via proton antiport (cytoplasm to periplasm) | Sodium [cytosol] + H+ [periplasm] => H+ [cytosol] + Sodium [periplasm] | several | - | WP_027446431.1 or WP_027446678.1 or WP_027447376.1 | -
Ammonia reversible transport (periplasm) | Ammonium [periplasm] <=> Ammonium [cytosol] | several | - | none (spontaneous) | -
Nitrate transport in via nitrite antiport (periplasm) | Nitrite [cytosol] + Nitrate [periplasm] => Nitrate [cytosol] + Nitrite [periplasm] | several | - | WP_051255174.1 | -
Sulfate transport in via proton symport (periplasm to cytoplasm) | H+ [periplasm] + Sulfate [periplasm] => H+ [cytosol] + Sulfate [cytosol] | several | - | - | -
Zinc transport in via permease (no H+) | Zinc [periplasm] => Zinc [cytosol] | several | - | WP_027446414.1 | -

Genes: WP_027446414.1, WP_027448668.1, WP_027447715.1, WP_027447716.1, WP_027447717.1, WP_027446431.1, WP_051255086.1, WP_027446678.1, WP_027447376.1, WP_051255174.1